Pyridoxine 5'-phosphate biosynthesis in Segatella copri DSM 18205

Class: Cofactor biosynthesis. Proteins placed by automatic annotation (unreviewed entries).

Sub-pathway: pyridoxine 5'-phosphate from D-erythrose 4-phosphate
Step 3 of 5: phosphoserine transaminase (EC 2.6.1.52). Genes: serC (PREVCOP_06352, D1PGI7)
  O-phospho-L-serine + 2-oxoglutarate = 3-phosphooxypyruvate + L-glutamate [RHEA:14329]
  4-(phosphooxy)-L-threonine + 2-oxoglutarate = (R)-3-hydroxy-2-oxo-4-phosphooxybutanoate + L-glutamate [RHEA:16573]
